Cellular respiration > oxidative phosphorylation > cytochrome c reductase complex > peptidase component MPP heterodimer
Brassica napus, MapMan bin assignment (PLAZA 5.0)

Identifier: 2.4.3.3
Parent bin: Cellular respiration > oxidative phosphorylation > cytochrome c reductase complex
Child terms with annotated genes: Cellular respiration > oxidative phosphorylation > cytochrome c reductase complex > peptidase component MPP heterodimer > subunit alpha (8); Cellular respiration > oxidative phosphorylation > cytochrome c reductase complex > peptidase component MPP heterodimer > subunit beta (4)

Cellular respiration > oxidative phosphorylation > cytochrome c reductase complex > peptidase component MPP heterodimer > subunit alpha (8):
- A05p19200
- A05p33030
- A06p02140
- A08p02470
- C03p90360
- C05p49810
- C06p07210
- C06p13610

Cellular respiration > oxidative phosphorylation > cytochrome c reductase complex > peptidase component MPP heterodimer > subunit beta (4):
A05p44910, BNapus_Darmor_BZH_scaffold_113p00140, BNapus_Darmor_BZH_scaffold_97p00030, C09p75490
